# Solute transport > primary active transport > VHP PPase family > proton-translocating pyrophosphatase (VHP1)

Organism: Carpinus fangiana
Source: MapMan bin assignment (PLAZA 5.0)

Genes assigned to this bin (3):
- Cfa001938
- Cfa002278
- Cfa006695

Identifier: 24.1.4.1
Parent bin: Solute transport > primary active transport > VHP PPase family
